Adenosylcobalamin biosynthesis in Oceanospirillum sediminis

Class: Cofactor biosynthesis. Proteins placed by automatic annotation (unreviewed entries).

Sub-pathway: cob(II)yrinate a,c-diamide from sirohydrochlorin (anaerobic route)
Step 6 of 10: cobalt-precorrin-5B (C(1))-methyltransferase (EC 2.1.1.195). Genes: cbiD (H4O21_22760, A0A839IVP9)
  Co-precorrin-5B + S-adenosyl-L-methionine = Co-precorrin-6A + S-adenosyl-L-homocysteine [RHEA:26285]

Sub-pathway: adenosylcobalamin from cob(II)yrinate a,c-diamide
Step 2 of 7: corrinoid adenosyltransferase (EC 2.5.1.17). Genes: cobO (H4O21_05725, A0A839IMH9)
  2 cob(II)yrinate a,c diamide + reduced [electron-transfer flavoprotein] + 2 ATP = 2 adenosylcob(III)yrinate a,c-diamide + 2 triphosphate + oxidized [electron-transfer flavoprotein] + 3 H(+) [RHEA:11528]
  2 cob(II)alamin + reduced [electron-transfer flavoprotein] + 2 ATP = 2 adenosylcob(III)alamin + 2 triphosphate + oxidized [electron-transfer flavoprotein] + 3 H(+) [RHEA:28671]
Step 5 of 7: adenosylcobinamide-phosphate guanylyltransferase (EC 2.7.7.62); adenosylcobinamide kinase (EC 2.7.1.156). Genes: cobU (H4O21_10520, A0A839IP64)
  adenosylcob(III)inamide phosphate + GTP + H(+) = adenosylcob(III)inamide-GDP + diphosphate [RHEA:22712]
  adenosylcob(III)inamide + ATP = adenosylcob(III)inamide phosphate + ADP + H(+) [RHEA:15769]
  adenosylcob(III)inamide + GTP = adenosylcob(III)inamide phosphate + GDP + H(+) [RHEA:15765]
Step 7 of 7: adenosylcobinamide-GDP ribazoletransferase (EC 2.7.8.26). Genes: cobS (H4O21_01930, A0A839ILL4)
  alpha-ribazole 5'-phosphate + adenosylcob(III)inamide-GDP = adenosylcob(III)alamin 5'-phosphate + GMP + H(+) [RHEA:23560]
  alpha-ribazole + adenosylcob(III)inamide-GDP = adenosylcob(III)alamin + GMP + H(+) [RHEA:16049]

Not placed at a step:
Other members. Genes: cobD (H4O21_10545, A0A839IQR1), cobQ (H4O21_10540, A0A839IRC5), cobM (H4O21_22795, A0A839IWU8), cbiE (H4O21_22775, A0A839IWV6), cobI (H4O21_22780, A0A839IYC4), H4O21_22770 (A0A839IYI7), H4O21_22765 (A0A839IZA9)
